alpha-Linolenic acid metabolism in unclassified Bacteroidales (metagenomic species pangenome msp_1474)
Subsystem of Gut microbiome atlas model msp_1474, a genome-scale metabolic model of unclassified Bacteroidales (metagenomic species pangenome msp_1474). It holds 6 reactions.
The model file names no subsystems; reactions are grouped by the subsystem or pathway that their identifiers have in BiGG, VMH, KEGG or MetaCyc, so a group may be only a fragment of its pathway.

1. rxn07679, EC 4.2.1.17, 4.2.1.74
   H2O + trans-2-Enoyl-OPC8-CoA => 3-Hydroxy-OPC8-CoA  (cytosol)

2. rxn07681, EC 2.3.1.16
   CoA + 3-Oxo-OPC8-CoA => Acetyl-CoA + OPC6-CoA  (cytosol)

3. rxn07683, EC 4.2.1.17, 4.2.1.74
   H2O + trans-2-Enoyl-OPC6-CoA => 3-Hydroxy-OPC6-CoA  (cytosol)

4. rxn07685, EC 2.3.1.16
   CoA + 3-Oxo-OPC6-CoA => Acetyl-CoA + OPC4-CoA  (cytosol)

5. rxn07687, EC 4.2.1.17, 4.2.1.74
   H2O + trans-2-Enoyl-OPC4-CoA => 3-Hydroxy-OPC4-CoA  (cytosol)

6. rxn07689, EC 2.3.1.16
   CoA + 3-Oxo-OPC4-CoA => Acetyl-CoA + (+)-7-Isojasmonic acid CoA  (cytosol)